Organism: Allomyces macrogynus ATCC 38327. Proteins placed by automatic annotation (unreviewed entries).

Sub-pathway: nicotinamide D-ribonucleotide from 5-phospho-alpha-D-ribose 1-diphosphate and nicotinamide
Step 1 of 1: nicotinamide phosphoribosyltransferase (EC 2.4.2.12). Genes: AMAG_12410 (A0A0L0SZC4)
  beta-nicotinamide D-ribonucleotide + diphosphate = 5-phospho-alpha-D-ribose 1-diphosphate + nicotinamide + H(+) [RHEA:16149]

Sub-pathway: quinolinate from L-kynurenine
Step 1 of 3: kynurenine 3-monooxygenase (EC 1.14.13.9). Genes: BNA4 (AMAG_01297, A0A0L0RZ89), BNA4 (AMAG_05486, A0A0L0SC90)
  L-kynurenine + NADPH + O2 + H(+) = 3-hydroxy-L-kynurenine + NADP(+) + H2O [RHEA:20545]
Step 2 of 3: kynureninase (EC 3.7.1.3). Genes: BNA5 (AMAG_03046, A0A0L0S455), BNA5 (AMAG_10324, A0A0L0SUC7)
  3-hydroxy-L-kynurenine + H2O = 3-hydroxyanthranilate + L-alanine + H(+) [RHEA:25143]
  L-kynurenine + H2O = anthranilate + L-alanine + H(+) [RHEA:16813]
Step 3 of 3: 3-hydroxyanthranilate 3,4-dioxygenase (EC 1.13.11.6). Genes: BNA1 (AMAG_16709, A0A0L0TBY1), BNA1 (AMAG_16486, A0A0L0TCK9)
  3-hydroxyanthranilate + O2 = (2Z,4Z)-2-amino-3-carboxymuconate 6-semialdehyde [RHEA:17953]

Sub-pathway: nicotinate D-ribonucleotide from quinolinate
Step 1 of 1: nicotinate-nucleotide diphosphorylase (carboxylating) (EC 2.4.2.19). Genes: AMAG_08907 (A0A0L0SN80), AMAG_16286 (A0A0L0TAW4)
  nicotinate beta-D-ribonucleotide + CO2 + diphosphate = quinolinate + 5-phospho-alpha-D-ribose 1-diphosphate + 2 H(+) [RHEA:12733]

Sub-pathway: deamido-NAD(+) from nicotinate D-ribonucleotide
Step 1 of 1: nicotinate-nucleotide adenylyltransferase (EC 2.7.7.18); nicotinamide-nucleotide adenylyltransferase (EC 2.7.7.1). Genes: AMAG_13150 (A0A0L0SZQ3), AMAG_17335 (A0A0L0TEF9)
  nicotinate beta-D-ribonucleotide + ATP + H(+) = deamido-NAD(+) + diphosphate [RHEA:22860]
  beta-nicotinamide D-ribonucleotide + ATP + H(+) = diphosphate + NAD(+) [RHEA:21360]

Sub-pathway: NAD(+) from deamido-NAD(+) (L-Gln route)
Step 1 of 1: NAD(+) synthase (glutamine-hydrolyzing) (EC 6.3.5.1). Genes: AMAG_01347 (A0A0L0RZA4), AMAG_05542 (A0A0L0SC31)
  deamido-NAD(+) + L-glutamine + ATP + H2O = L-glutamate + AMP + diphosphate + NAD(+) + H(+) [RHEA:24384]

Not placed at a step:
Other members. Genes: AMAG_14389 (A0A0L0T6C4)

Pathway: NAD(+) biosynthesis (cofactor biosynthesis) in Allomyces macrogynus ATCC 38327.
